Type III secretion system in [Phormidium] sp. ETS-05

Genome GCF_016446395.1 (Cyanobacteriota); 2 of 37 orthologous groups present.

- MltE, Lytic murein transglycosylase or regulatory protein (may contain LysM/invasin domain), includes type III secretion system proteins IagB/IpgF/YsaH (COG0741): HEQ85_RS05795 (WP_199248687.1, 732 aa)
- YopM, Type III secretion system effector YopM, contains leucine-rich repeats (COG4886): HEQ85_RS01750 (WP_199248047.1, 299 aa)
Not found in this genome: FlgN (COG3418), LcrH (COG6021), LcrQ (COG6030), SctA (COG6009), SctB (COG6010), SctD (COG6011), SctE (COG5613), SctF (COG6012), SctG (COG3126), SctI (COG6013), SctJ (COG4669), SctK (COG6014), SctL (COG1317), SctN (COG1157), SctO (COG6015), SctP (COG6016), SctQ (COG1886), SctR (COG4790), SctS (COG4794), SctT (COG4791), SctU (COG4792), SctV (COG4789), SctW (COG6017), SycN (COG6023), TyeA (COG6024), YlqH (COG2257), YopE (COG6025), YopH (COG5599), YopP (COG6026), YopR (COG6028), YopT (COG6029), YscB (COG6020), YscE (COG6019), YscG (COG6018), YscX (COG6022)
